# Exopolysaccharide biosynthesis - Gemella morbillorum
KEGG pathway gmo00543
Organism: Gemella morbillorum (Prokaryotes > Bacteria > Bacilli > Gemella)
The steps and any description are KEGG's general ones. This genome's genes are matched to them by orthology.
Class: Metabolism > Glycan biosynthesis and metabolism

Extracellular polysaccharides or exopolysaccharides (EPS) are diverse macromolecules synthesized by microorganisms and secreted into the surrounding environment. Major parts of biofilms for bacterial communities are formed by exopolysaccharides, such as colonic acid, alginate, Psl polysaccharide, poly-N-acetyl-glucosamine and vibrio polysaccharide. Other examples of EPSs include amylovoran and stewartan in plant-pathogenic bacteria, as well as industrially used xanthan.

Genes
  cysE (NCTC11323_00219): Serine acetyltransferase [K00640; EC 2.3.1.30]
